1,4-dihydroxy-2-naphthoate biosynthesis in Companilactobacillus versmoldensis DSM 14857 = KCTC 3814

Class: Quinol/quinone metabolism. Proteins placed by automatic annotation (unreviewed entries).

Sub-pathway: 1,4-dihydroxy-2-naphthoate from chorismate
Step 2 of 7: 2-succinyl-5-enolpyruvyl-6-hydroxy-3-cyclohexene-1-carboxylic-acid synthase (EC 2.2.1.9). Genes: menD (FC27_GL001374, A0A0R1SGU7)
  isochorismate + 2-oxoglutarate + H(+) = 5-enolpyruvoyl-6-hydroxy-2-succinyl-cyclohex-3-ene-1-carboxylate + CO2 [RHEA:25593]
Step 3 of 7: 2-succinyl-6-hydroxy-2,4-cyclohexadiene-1-carboxylate synthase (EC 4.2.99.20). Genes: menH (FC27_GL001373, A0A0R1SEL5)
  5-enolpyruvoyl-6-hydroxy-2-succinyl-cyclohex-3-ene-1-carboxylate = (1R,6R)-6-hydroxy-2-succinyl-cyclohexa-2,4-diene-1-carboxylate + pyruvate [RHEA:25597]
Step 5 of 7: o-succinylbenzoate--CoA ligase (EC 6.2.1.26). Genes: menE (FC27_GL002141, A0A0R1SLP5)
  2-succinylbenzoate + ATP + CoA = 2-succinylbenzoyl-CoA + AMP + diphosphate [RHEA:17009]
Step 6 of 7: 1,4-dihydroxy-2-naphthoyl-CoA synthase (EC 4.1.3.36). Genes: menB (FC27_GL002140, A0A0R1SKJ7)
  2-succinylbenzoyl-CoA + H(+) = 1,4-dihydroxy-2-naphthoyl-CoA + H2O [RHEA:26562]

Not placed at a step:
Other members. Genes: FC27_GL000059 (A0A0R1SH15)
